Protein lipoylation via endogenous pathway in Acinetobacter vivianii

Class: Protein modification. Proteins placed by automatic annotation (unreviewed entries).

Sub-pathway: protein N(6)-(lipoyl)lysine from octanoyl-[acyl-carrier-protein]
Step 1 of 2: lipoyl(octanoyl) transferase (EC 2.3.1.181). Genes: lipB (F892_02884, N9PQI8)
  octanoyl-[ACP] + L-lysyl-[protein] = N(6)-octanoyl-L-lysyl-[protein] + holo-[ACP] + H(+) [RHEA:17665]
Step 2 of 2: lipoyl synthase (EC 2.8.1.8). Genes: lipA (F892_02111, N8WA76)
  [[Fe-S] cluster scaffold protein carrying a second [4Fe-4S](2+) cluster] + N(6)-octanoyl-L-lysyl-[protein] + 2 oxidized [2Fe-2S]-[ferredoxin] + 2 S-adenosyl-L-methionine + 4 H(+) = [[Fe-S] cluster scaffold protein] + N(6)-[(R)-dihydrolipoyl]-L-lysyl-[protein] + 4 Fe(3+) + 2 hydrogen sulfide + 2 5'-deoxyadenosine + 2 L-methionine + 2 reduced [2Fe-2S]-[ferredoxin] [RHEA:16585]
